L-methionine biosynthesis via salvage pathway in Daphnia hispanica

Class: Amino-acid biosynthesis. Proteins placed by automatic annotation (unreviewed entries).

Sub-pathway: L-methionine from S-methyl-5-thio-alpha-D-ribose 1-phosphate
Step 1 of 6: S-methyl-5-thioribose-1-phosphate isomerase (EC 5.3.1.23). Genes: EOG090X08IP (A0A4Y7M5P8)
  5-(methylsulfanyl)-alpha-D-ribose 1-phosphate = 5-(methylsulfanyl)-D-ribulose 1-phosphate [RHEA:19989]
Step 2 of 6: methylthioribulose 1-phosphate dehydratase (EC 4.2.1.109). Genes: EOG090X0D1G (A0A4Y7M2R4)
  5-(methylsulfanyl)-D-ribulose 1-phosphate = 5-methylsulfanyl-2,3-dioxopentyl phosphate + H2O [RHEA:15549]
